A KEGG organism pathway
Organism: Alloalcanivorax dieselolei (Prokaryotes > Bacteria > other Gammaproteobacteria > Alloalcanivorax)
Derived from the reference map by orthology, which does not show that the pathway is active here.

Reactions
* 3-Hydroxyanthranilate => Cinnavalininate. 2 3-Hydroxyanthranilate + 4 Oxygen <=> Cinnavalininate + 2 Superoxide + 2 Hydrogen peroxide + 2 H+ (R02670, EC 1.11.1.6). Catalysed by catalase: B5T_04271.
* Indole-3-acetaldehyde => Indole-3-acetate. Indole-3-acetaldehyde + NAD+ + H2O <=> Indole-3-acetate + NADH + H+ (R02678, EC 1.2.1.3). Catalysed by aldehyde dehydrogenase (NAD+): aldh1 (B5T_01630).
* (Indol-3-yl)acetamide => Indole-3-acetate. (Indol-3-yl)acetamide + H2O <=> Indole-3-acetate + Ammonia (R03096, EC 3.5.1.4). Catalysed by amidase: B5T_00050, B5T_00414, amiE (B5T_01053), B5T_02177, B5T_02458, amiE (B5T_02561), B5T_03893, B5T_03983, B5T_04060.
* 3-Indoleacetonitrile => Indole-3-acetate. 3-Indoleacetonitrile + 2 H2O <=> Indole-3-acetate + Ammonia (R03093, EC 3.5.5.1). Catalysed by nitrilase: B5T_01628, B5T_02898.
* 2-Oxoadipate => Glutaryl-CoA. 2-Oxoadipate + CoA + NAD+ <=> Glutaryl-CoA + CO2 + NADH + H+ (R01933, EC 1.2.1.-). Catalysed by dihydrolipoyl dehydrogenase: lpdG (B5T_02681); 2-oxoglutarate dehydrogenase E2 component (dihydrolipoamide succinyltransferase): sucB (B5T_02682).
* Glutaryl-CoA => Crotonoyl-CoA. Glutaryl-CoA + Electron-transferring flavoprotein <=> Crotonoyl-CoA + Reduced electron-transferring flavoprotein + CO2 (R02488, EC 1.3.8.6). Catalysed by glutaryl-CoA dehydrogenase: gcdH (B5T_01337).
* Crotonoyl-CoA => (S)-3-Hydroxybutanoyl-CoA. (S)-3-Hydroxybutanoyl-CoA <=> Crotonoyl-CoA + H2O (R03026, EC 4.2.1.17). Catalysed by 3-hydroxyacyl-CoA dehydrogenase / enoyl-CoA hydratase / 3-hydroxybutyryl-CoA epimerase: fadB3 (B5T_02905); 3-hydroxyacyl-CoA dehydrogenase / enoyl-CoA hydratase / 3-hydroxybutyryl-CoA epimerase / enoyl-CoA isomerase: fadB (B5T_01517).
* (S)-3-Hydroxybutanoyl-CoA => Acetoacetyl-CoA. (S)-3-Hydroxybutanoyl-CoA + NAD+ <=> Acetoacetyl-CoA + NADH + H+ (R01975, EC 1.1.1.35). Catalysed by 3-hydroxyacyl-CoA dehydrogenase / enoyl-CoA hydratase / 3-hydroxybutyryl-CoA epimerase: fadB3; 3-hydroxyacyl-CoA dehydrogenase / enoyl-CoA hydratase / 3-hydroxybutyryl-CoA epimerase / enoyl-CoA isomerase: fadB.
* Acetoacetyl-CoA => Acetyl-CoA. 2 Acetyl-CoA <=> CoA + Acetoacetyl-CoA (R00238, EC 2.3.1.9). Catalysed by acetyl-CoA C-acetyltransferase: B5T_00675, B5T_00698, B5T_01459, B5T_02068, fadA (B5T_02906), atoB (B5T_03038), fadAx (B5T_03372).
* 5-Hydroxyindoleacetaldehyde => 5-Hydroxyindoleacetate. 5-Hydroxyindoleacetaldehyde + NAD+ + H2O <=> 5-Hydroxyindoleacetate + H+ + NADH (R04903, EC 1.2.1.3). Catalysed by aldehyde dehydrogenase (NAD+): aldh1.

This pathway is Tryptophan metabolism - Alloalcanivorax dieselolei.
KEGG pathway adi00380
Class: Metabolism > Amino acid metabolism
